Arginine biosynthesis - Lachnoclostridium phytofermentans
KEGG pathway cpy00220
Organism: Lachnoclostridium phytofermentans (Prokaryotes > Bacteria > Clostridia > Lachnoclostridium)
Projected from a reference pathway through KEGG orthologs, so not all of it need apply to this organism.
Class: Metabolism > Amino acid metabolism

Ornithine biosynthesis, glutamate => ornithine (module M00028, complete in this genome):
Step 1: L-Glutamate => N-Acetyl-L-glutamate. Acetyl-CoA + L-Glutamate <=> CoA + N-Acetyl-L-glutamate (R00259, EC 2.3.1.1). Catalysed by glutamate N-acetyltransferase / amino-acid N-acetyltransferase: Cphy_1949.
Step 2: N-Acetyl-L-glutamate => N-Acetyl-L-glutamate 5-phosphate. ATP + N-Acetyl-L-glutamate <=> ADP + N-Acetyl-L-glutamate 5-phosphate (R02649, EC 2.7.2.8). Catalysed by acetylglutamate kinase: Cphy_1950.
Step 3: N-Acetyl-L-glutamate 5-phosphate => N-Acetyl-L-glutamate 5-semialdehyde. N-Acetyl-L-glutamate 5-semialdehyde + Orthophosphate + NADP+ <=> N-Acetyl-L-glutamate 5-phosphate + NADPH + H+ (R03443, EC 1.2.1.38). Catalysed by N-acetyl-gamma-glutamyl-phosphate reductase: Cphy_1948.
Step 4: N-Acetyl-L-glutamate 5-semialdehyde => N-Acetylornithine. N-Acetylornithine + 2-Oxoglutarate <=> N-Acetyl-L-glutamate 5-semialdehyde + L-Glutamate (R02283, EC 2.6.1.11). Catalysed by acetylornithine/N-succinyldiaminopimelate aminotransferase: Cphy_1951.
Step 5: N-Acetylornithine <=> L-Ornithine. N-Acetylornithine + L-Glutamate <=> L-Ornithine + N-Acetyl-L-glutamate (R02282, EC 2.3.1.35). Catalysed by glutamate N-acetyltransferase / amino-acid N-acetyltransferase: Cphy_1949.

Arginine biosynthesis, ornithine => arginine (module M00844, complete in this genome):
Step 1: Carbamoyl phosphate + L-Ornithine => L-Citrulline. Carbamoyl phosphate + L-Ornithine <=> Orthophosphate + L-Citrulline (R01398, EC 2.1.3.3). Catalysed by ornithine carbamoyltransferase: Cphy_0421.
Step 2: L-Citrulline + L-Aspartate => N-(L-Arginino)succinate. ATP + L-Citrulline + L-Aspartate <=> AMP + Diphosphate + N-(L-Arginino)succinate (R01954, EC 6.3.4.5). Catalysed by argininosuccinate synthase: Cphy_1931.
Step 3: N-(L-Arginino)succinate => L-Arginine + Fumarate. N-(L-Arginino)succinate <=> Fumarate + L-Arginine (R01086, EC 4.3.2.1). Catalysed by argininosuccinate lyase: Cphy_3006.

Ornithine-ammonia cycle (module M00978, partly present):
Step 1: Ammonia => L-Glutamine. ATP + L-Glutamate + Ammonia <=> ADP + Orthophosphate + L-Glutamine (R00253, EC 6.3.1.2). Catalysed by glutamine synthetase: Cphy_0628, Cphy_3374.
Step 2: L-Glutamine => Carbamoyl phosphate. 2 ATP + L-Glutamine + HCO3- + H2O <=> 2 ADP + Orthophosphate + L-Glutamate + Carbamoyl phosphate (R00575, EC 6.3.5.5). Catalysed by carbamoyl-phosphate synthase large subunit: Cphy_0541; carbamoyl-phosphate synthase small subunit: Cphy_0540.
Step 3: Carbamoyl phosphate => L-Citrulline. Reaction R01398 (Cphy_0421), as in step 1 of module M00844.
Step 4: L-Citrulline => N-(L-Arginino)succinate. Reaction R01954 (Cphy_1931), as in step 2 of module M00844.
Step 5: N-(L-Arginino)succinate => L-Arginine. Reaction R01086 (Cphy_3006), as in step 3 of module M00844.
Step 6: L-Arginine => CO2 + Ammonia. Reaction R13308. No gene is listed for this step.

Further reactions:
- Ammonia <=> Carbamoyl phosphate. ATP + Ammonia + HCO3- <=> ADP + Carbamoyl phosphate + H2O (R00150, EC 2.7.2.2). Catalysed by carbamate kinase: Cphy_3101.
- L-Glutamate <=> Ammonia. L-Glutamate + NADP+ + H2O <=> 2-Oxoglutarate + Ammonia + NADPH + H+ (R00248, EC 1.4.1.4). Catalysed by glutamate dehydrogenase (NADP+): Cphy_0826.
- L-Glutamine => Ammonia. L-Glutamine + H2O <=> L-Glutamate + Ammonia (R00256, EC 6.3.5.5). Catalysed by carbamoyl-phosphate synthase large subunit: Cphy_0541; carbamoyl-phosphate synthase small subunit: Cphy_0540.
- Urea => Ammonia + HCO3-. Urea + 2 H2O <=> HCO3- + 2 Ammonia (R13420, EC 3.5.1.5). Catalysed by urease subunit alpha: Cphy_0687; urease subunit beta: Cphy_0688; urease subunit gamma: Cphy_0689.
- 2-Oxoglutarate => L-Glutamate. L-Aspartate + 2-Oxoglutarate <=> Oxaloacetate + L-Glutamate (R00355, EC 2.6.1.1). Catalysed by aspartate aminotransferase: Cphy_3530.

Modules complete in this genome:
- Ornithine biosynthesis, glutamate => ornithine (M00028)
- Arginine biosynthesis, ornithine => arginine (M00844)
